EIF5A hypusination in Certhia familiaris

Class: Protein modification. Proteins placed by automatic annotation (unreviewed entries).

Member: deoxyhypusine monooxygenase (EC 1.14.99.29). Genes: Dohh (CERFAM_R06509, A0A851SS62)
  [eIF5A protein]-deoxyhypusine + AH2 + O2 = [eIF5A protein]-hypusine + A + H2O [RHEA:14101]
